Organism: Pedobacter cryoconitis. Proteins placed by automatic annotation (unreviewed entries).

Sub-pathway: IMP from 5-formamido-1-(5-phospho-D-ribosyl)imidazole-4-carboxamide
Step 1 of 1: IMP cyclohydrolase (EC 3.5.4.10); phosphoribosylaminoimidazolecarboxamide formyltransferase (EC 2.1.2.3). Genes: purH (AY601_3456, A0A127VGG9)
  IMP + H2O = 5-formamido-1-(5-phospho-D-ribosyl)imidazole-4-carboxamide [RHEA:18445]
  (6R)-10-formyltetrahydrofolate + 5-amino-1-(5-phospho-beta-D-ribosyl)imidazole-4-carboxamide = 5-formamido-1-(5-phospho-D-ribosyl)imidazole-4-carboxamide + (6S)-5,6,7,8-tetrahydrofolate [RHEA:22192]

Sub-pathway: N(1)-(5-phospho-D-ribosyl)glycinamide from 5-phospho-alpha-D-ribose 1-diphosphate
Step 2 of 2: phosphoribosylamine--glycine ligase (EC 6.3.4.13). Genes: purD (AY601_3860, A0A127VHG2)
  5-phospho-beta-D-ribosylamine + glycine + ATP = N(1)-(5-phospho-beta-D-ribosyl)glycinamide + ADP + phosphate + H(+) [RHEA:17453]

Sub-pathway: N(2)-formyl-N(1)-(5-phospho-D-ribosyl)glycinamide from N(1)-(5-phospho-D-ribosyl)glycinamide (10-formyl THF route)
Step 1 of 1: phosphoribosylglycinamide formyltransferase 1 (EC 2.1.2.2). Genes: purN (AY601_3455, A0A127VGK3)
  N(1)-(5-phospho-beta-D-ribosyl)glycinamide + (6R)-10-formyltetrahydrofolate = N(2)-formyl-N(1)-(5-phospho-beta-D-ribosyl)glycinamide + (6S)-5,6,7,8-tetrahydrofolate + H(+) [RHEA:15053]

Sub-pathway: 5-amino-1-(5-phospho-D-ribosyl)imidazole from N(2)-formyl-N(1)-(5-phospho-D-ribosyl)glycinamide
Step 1 of 2: phosphoribosylformylglycinamidine synthase (EC 6.3.5.3). Genes: purL (AY601_1956, A0A127VBT8)
  N(2)-formyl-N(1)-(5-phospho-beta-D-ribosyl)glycinamide + L-glutamine + ATP + H2O = 2-formamido-N(1)-(5-O-phospho-beta-D-ribosyl)acetamidine + L-glutamate + ADP + phosphate + H(+) [RHEA:17129]
Step 2 of 2: phosphoribosylformylglycinamidine cyclo-ligase (EC 6.3.3.1). Genes: AY601_0346 (A0A127V7P2)
  2-formamido-N(1)-(5-O-phospho-beta-D-ribosyl)acetamidine + ATP = 5-amino-1-(5-phospho-beta-D-ribosyl)imidazole + ADP + phosphate + H(+) [RHEA:23032]

Sub-pathway: 5-amino-1-(5-phospho-D-ribosyl)imidazole-4-carboxylate from 5-amino-1-(5-phospho-D-ribosyl)imidazole (N5-CAIR route)
Step 1 of 2: 5-(carboxyamino)imidazole ribonucleotide synthase (EC 6.3.4.18). Genes: purK (AY601_1691, A0A127VB68)
  5-amino-1-(5-phospho-beta-D-ribosyl)imidazole + hydrogencarbonate + ATP = 5-carboxyamino-1-(5-phospho-D-ribosyl)imidazole + ADP + phosphate + 2 H(+) [RHEA:19317]

Sub-pathway: 5-amino-1-(5-phospho-D-ribosyl)imidazole-4-carboxamide from 5-amino-1-(5-phospho-D-ribosyl)imidazole-4-carboxylate
Step 1 of 2: phosphoribosylaminoimidazolesuccinocarboxamide synthase (EC 6.3.2.6). Genes: purC (AY601_1727, A0A127VBQ4)
  5-amino-1-(5-phospho-D-ribosyl)imidazole-4-carboxylate + L-aspartate + ATP = (2S)-2-[5-amino-1-(5-phospho-beta-D-ribosyl)imidazole-4-carboxamido]succinate + ADP + phosphate + 2 H(+) [RHEA:22628]
Step 2 of 2: adenylosuccinate lyase (EC 4.3.2.2). Genes: AY601_0360 (A0A127V7N8)
  (2S)-2-[5-amino-1-(5-phospho-beta-D-ribosyl)imidazole-4-carboxamido]succinate = 5-amino-1-(5-phospho-beta-D-ribosyl)imidazole-4-carboxamide + fumarate [RHEA:23920]
  N(6)-(1,2-dicarboxyethyl)-AMP = fumarate + AMP [RHEA:16853]

Pathway: IMP biosynthesis via de novo pathway (purine metabolism) in Pedobacter cryoconitis.
